Ornithine biosynthesis

Organism: Citrus sinensis
Source: Plant Reactome R-CSI-1119539; GO: L-ornithine biosynthetic process (GO:0006592)

Inferred computationally, by protein orthology, from the curated rice pathway; names of forms and residue numbers follow that pathway's proteins.

Parent pathway: Amino acid biosynthesis

Steps in order:

Reaction 1: Conversion of NAcGlu to N-acetylglutamyl phosphate
Reaction: NAcGlu + ATP -> N-acetylglutamyl-phosphate + ADP
Takes place in: plastid stroma
Enzyme or catalyst: orange1.1g018330m, acetylglutamate kinase activity (EC 2.7.2.8)
Where:
  NAcGlu = N-acetyl-L-glutamic acid
  N-acetylglutamyl-phosphate = N-acetyl-L-gamma-glutamyl phosphate
Followed by: step 2

Reaction 2: Conversion of N-acetylglutamyl phosphate to N-acetyl-L-glutamate-5-semialdehyde
Reaction: N-acetylglutamyl-phosphate + NADPH -> N-acetyl-L-glutamate 5-semialdehyde + NADP+ + Pi
Takes place in: plastid stroma
Enzyme or catalyst: Homologues of N-acetyl-gamma-glutamyl-phosphate reductase, N-acetyl-gamma-glutamyl-phosphate reductase (NADP+) activity (EC 1.2.1.38)
Where:
  N-acetyl-L-glutamate 5-semialdehyde = 2-acetamido-5-oxopentanoic acid
  Homologues of N-acetyl-gamma-glutamyl-phosphate reductase = any of orange1.1g021865m, orange1.1g015441m
Followed by: step 3

Reaction 3: Conversion of L-Glu to N-acetyl-L-ornithine
Reaction: L-Glu + N-acetyl-L-glutamate 5-semialdehyde -> N-acetyl-L-ornithine + 2OG
Takes place in: plastid stroma
Enzyme or catalyst: Homologues of acetylornithine transaminase, aspartate-semialdehyde dehydrogenase (NADP+) activity (EC 1.2.1.11)
Where:
  L-Glu = L-glutamate(1-)
  N-acetyl-L-ornithine = N(2)-acetyl-L-ornithine
  2OG = 2-oxoglutarate(2-)
  Homologues of acetylornithine transaminase = any of orange1.1g012368m, orange1.1g013008m, orange1.1g012363m
Followed by: step 4
Leads on, in another pathway, to: Synthesis of L-Ornithine catalyzed by acetyltransferase (in Arginine biosynthesis)

Reaction 4: Synthesis of L-Ornithine catalyzed by deacetylase
Reaction: N-acetyl-L-ornithine + H2O -> L-Orn + CH3COO-
Takes place in: plastid stroma
Enzyme or catalyst: Homologues of Acetylornithine deacetylase, acetylornithine deacetylase activity (EC 3.5.1.16)
Where:
  L-Orn = L-ornithinium(1+)
  CH3COO- = acetic acid
  Homologues of Acetylornithine deacetylase = any of orange1.1g028674m, orange1.1g022579m, orange1.1g022583m, orange1.1g022886m, orange1.1g024502m, orange1.1g024487m, orange1.1g024524m, orange1.1g029000m, orange1.1g028821m, orange1.1g023343m
Leads on, in another pathway, to: ornithine carbamoyltransferase (in Proline biosynthesis V (from arginine)); Conversion of L-Ornithine to L-citrulline (in Arginine biosynthesis); ornithine carbamoyltransferase (L-ornithine to L-citrulline) (in Citrulline biosynthesis)

Genes (16): orange1.1g012363m, orange1.1g012368m, orange1.1g013008m, orange1.1g015441m, orange1.1g018330m, orange1.1g021865m, orange1.1g022579m, orange1.1g022583m, orange1.1g022886m, orange1.1g023343m, orange1.1g024487m, orange1.1g024502m, orange1.1g024524m, orange1.1g028674m, orange1.1g028821m, orange1.1g029000m